Organism: Paeniclostridium sordellii AM370, genome GCF_002865995.1 (Clostridia); 20 of 26 orthologous groups of one pathway present.

- AlaS, Alanyl-tRNA synthetase (COG0013; EC 6.1.1.7): RSJ16_RS04010 (WP_101508243.1, 881 aa), RSJ16_RS06775 (WP_101508491.1, 401 aa)
- AsnS, Aspartyl/asparaginyl-tRNA synthetase (COG0017; EC 6.1.1.22): RSJ16_RS06735 (WP_057543284.1, 466 aa), RSJ16_RS11280 (WP_101508950.1, 429 aa)
- ArgS, Arginyl-tRNA synthetase (COG0018; EC 6.1.1.19): RSJ16_RS15795 (WP_101509280.1, 566 aa)
- AspS, Aspartyl-tRNA synthetase (COG0173; EC 6.1.1.12): RSJ16_RS15375 (WP_101509256.1, 596 aa)
- CysS, Cysteinyl-tRNA synthetase (COG0215; EC 6.1.1.16): RSJ16_RS00675 (WP_054631701.1, 465 aa), RSJ16_RS11350 (WP_057562037.1, 469 aa)
- GlyS, Glycyl-tRNA synthetase beta subunit (COG0751; EC 6.1.1.14): RSJ16_RS03700 (WP_101508219.1, 688 aa)
- GlyQ, Glycyl-tRNA synthetase alpha subunit (COG0752; EC 6.1.1.14): RSJ16_RS03695 (WP_021128975.1, 292 aa)
- HisS, Histidyl-tRNA synthetase (COG0124; EC 6.1.1.21): RSJ16_RS15380 (WP_101509257.1, 420 aa)
- IleS, Isoleucyl-tRNA synthetase (COG0060; EC 6.1.1.5): RSJ16_RS14845 (WP_057543859.1, 1035 aa)
- LeuS, Leucyl-tRNA synthetase (COG0495; EC 6.1.1.4): RSJ16_RS03215 (WP_101508182.1, 806 aa)
- LysU, Lysyl-tRNA synthetase (class II) (COG1190; EC 6.1.1.6): RSJ16_RS17115 (WP_021130332.1, 508 aa)
- MetG, Methionyl-tRNA synthetase (COG0143; EC 6.1.1.10): RSJ16_RS01170 (WP_257790827.1, 646 aa), RSJ16_RS08550 (WP_101508682.1, 543 aa)
- PheS, Phenylalanyl-tRNA synthetase alpha subunit (COG0016; EC 6.1.1.20): RSJ16_RS15835 (WP_021127694.1, 339 aa)
- PheT, Phenylalanyl-tRNA synthetase beta subunit (COG0072; EC 6.1.1.20): RSJ16_RS15830 (WP_101509282.1, 796 aa)
- ProS, Prolyl-tRNA synthetase (COG0442; EC 6.1.1.15): RSJ16_RS00665 (WP_101508047.1, 571 aa)
- SerS, Seryl-tRNA synthetase (COG0172; EC 6.1.1.11): RSJ16_RS00300 (WP_057543744.1, 427 aa)
- TrpS, Tryptophanyl-tRNA synthetase (COG0180; EC 6.1.1.2): RSJ16_RS14830 (WP_055330369.1, 334 aa)
- TyrS, Tyrosyl-tRNA synthetase (COG0162; EC 6.1.1.1): RSJ16_RS11905 (WP_101509001.1, 401 aa), RSJ16_RS15570 (WP_101509266.1, 406 aa)
- ThrS, Threonyl-tRNA synthetase (COG0441; EC 6.1.1.3): RSJ16_RS15875 (WP_101509283.1, 639 aa), RSJ16_RS15965 (WP_021127673.1, 551 aa)
- ValS, Valyl-tRNA synthetase (COG0525; EC 6.1.1.9): RSJ16_RS01925 (WP_101508100.1, 888 aa)
Not found in this genome: GatA (COG0154), GatB (COG0064), GatC (COG0721), GRS1 (COG0423), LysS (COG1384), SepRS (COG2024)

Pathway or system: Aminoacyl-tRNA synthetases.
